Organism: Aegilops tauschii
Source: MapMan bin assignment (PLAZA 5.0)

Genes assigned to this bin (3):
- AET3Gv20564500
- AET5Gv20579600
- AET3Gv20563900

MapMan bin: Photosynthesis > carbon dioxide-bicarbonate interconversion > beta-type carbonic anhydrase
Identifier: 1.5.2
Parent bin: Photosynthesis > carbon dioxide-bicarbonate interconversion
